Menaquinone biosynthesis in Nanchangia anserum

Class: Quinol/quinone metabolism. Proteins placed by automatic annotation (unreviewed entries).

Sub-pathway: menaquinol from 1,4-dihydroxy-2-naphthoate
Step 1 of 2: 1,4-dihydroxy-2-naphthoate polyprenyltransferase (EC 2.5.1.74). Genes: menA (H8R10_03740, A0A8I0GBQ3)
  an all-trans-polyprenyl diphosphate + 1,4-dihydroxy-2-naphthoate + H(+) = a 2-demethylmenaquinol + CO2 + diphosphate [RHEA:26478]
Step 2 of 2: demethylmenaquinone methyltransferase (EC 2.1.1.163). Genes: menG (H8R10_03720, A0A8I0GEE9)
  a 2-demethylmenaquinol + S-adenosyl-L-methionine = a menaquinol + S-adenosyl-L-homocysteine + H(+) [RHEA:42640]

Not placed at a step:
Member: o-succinylbenzoate synthase (EC 4.2.1.113). Genes: menC (H8R10_03760, A0A8I0KPX0)
  (1R,6R)-6-hydroxy-2-succinyl-cyclohexa-2,4-diene-1-carboxylate = 2-succinylbenzoate + H2O [RHEA:10196]
Member: 2-succinyl-5-enolpyruvyl-6-hydroxy-3-cyclohexene-1-carboxylic-acid synthase (EC 2.2.1.9). Genes: menD (H8R10_03765, A0A8I0KNJ3)
  isochorismate + 2-oxoglutarate + H(+) = 5-enolpyruvoyl-6-hydroxy-2-succinyl-cyclohex-3-ene-1-carboxylate + CO2 [RHEA:25593]
Member: 1,4-dihydroxy-2-naphthoyl-CoA synthase (EC 4.1.3.36). Genes: menB (H8R10_03750, A0A8I0GD41)
  2-succinylbenzoyl-CoA + H(+) = 1,4-dihydroxy-2-naphthoyl-CoA + H2O [RHEA:26562]
